Pathway: Mitophagy - animal - Nasonia vitripennis (jewel wasp)
KEGG pathway nvi04137
Organism: Nasonia vitripennis (jewel wasp) (Eukaryotes > Animals > Insects > Hymenoptera)
Projected from a reference pathway through KEGG orthologs, so not all of it need apply to this organism.
Class: Cellular Processes > Transport and catabolism

Mitochondria act as the energy powerhouse of the cell, and are essential for eukaryotic cells to grow and function normally. However, deleterious byproducts of oxidative phosphorylation process called reactive oxidative species (ROS) lead to mitochondrial dysfunction. If the damage is too excessive to be repaired, such mitochondria are selectively recognized and targeted for degradation by a specific mode of autophagy, termed mitophagy. The loss of the mitochondrial membrane potential can induce mitophagy, involving the kinase PINK1 and the E3 ligase Parkin. PINK1 serves as the sensor for the mitochondrial depolarization and recruits Parkin, followed by ubiquitin-dependent recruitment of mitophagy receptors. There are also several PINK1/Parkin-independent mitophagy pathways, in which a group of LIR-containing receptors are required in response to different stimuli. Mitophagy contributes to the maintenance of a healthy mitochondrial network and the prevention of programmed cell death.

Interactions and regulation (reference wiring, genes placed by orthology):
* Smurf activates the complex of RpL40 group (RpL40, RpS27A, 100115227 [UBB_C], Ubi-p63E) + Marf group (Marf, Miro, Tom70, 100679156 [FKBP8]) by ubiquitination.
* 100121007 [MARCH5] activates the complex of RpL40 group + Marf group by ubiquitination.
* 100680119 [AMBRA1] activates Pink1 and HUWE1.
* Pink1 activates 116416403 [BCL2L1] by phosphorylation.
* 116416403 [BCL2L1] inhibits Pgam5.
* Pgam5 inhibits 103317723 [FUNDC1] by dephosphorylation.
* 103317723 [FUNDC1] binds Atg8a/116416799 [MAP1LC].
* HUWE1 activates the complex of RpL40 group + Marf group by ubiquitination.
* The complex of Pink1 + Tom40/100121090 [TOM40] + Tom70 + Tom20 + Tom7 activates 100119052 [SIAH1], ari-1 and Atg6.
* The complex of Pink1 + Tom40/100121090 [TOM40] + Tom70 + Tom20 + Tom7 activates park by phosphorylation.
* ari-1 activates the complex of RpL40 group + Marf group by ubiquitination.
* 100119052 [SIAH1] activates the complex of RpL40 group + Marf group by ubiquitination.
* park activates the complex of RpL40 group + Marf group by ubiquitination.
* park inhibits Marf.
* Marf binds Opa1.
* Mul1 activates the complex of RpL40 group + Marf group by ubiquitination.
* IKKepsilon activates ref(2)P by phosphorylation.
* ref(2)P binds Atg8a/116416799 [MAP1LC].
* Usp30 inhibits Marf group.
* Marf group binds ref(2)P.
* CkIIalpha/CkIIbeta inhibits 103317723 [FUNDC1] by phosphorylation.
* Src64B inhibits 103317723 [FUNDC1] by phosphorylation.
* BNIP3 binds Atg8a/116416799 [MAP1LC].
* Ras85D/Ras64B/100117915 [MRAS] indirectly activates sima.
* sima induces expression of BNIP3.
* eIF2alpha activates crc.
* crc induces expression of park.
* bsk activates Jra by phosphorylation.
* 100679156 [FKBP8] binds Atg8a/116416799 [MAP1LC].
* Mul1 binds Atg8a/116416799 [MAP1LC].
* 100119887 [SAM50] binds Atg8a/116416799 [MAP1LC].
* Phb2 binds Atg8a/116416799 [MAP1LC].
* 100117580 [MTX]/100119679 [MTX] binds Atg8a/116416799 [MAP1LC].
* Rabex-5 activates Rab5.
* The complex of Mon1 + Ccz1 activates Rab7.
* park indirectly activates Mitf.
* Fis1 activates Tbc1d15-17.
* Tbc1d15-17 activates Rab7.

Genes:
* 100680119: serine-rich adhesin for platelets isoform X1 [K17985]
* Pink1 (100122372): serine/threonine-protein kinase PINK1, mitochondrial isoform X1 [K05688; EC 2.7.11.1]
* Tom7 (100113971): translocase of outer mitochondrial membrane 7 homolog [K17771]
* 100121090: mitochondrial import receptor subunit TOM40 homolog 1-like [K11518]
* Tom40 (100124015): mitochondrial import receptor subunit TOM40 homolog 1 [K11518]
* Tom20 (100216321): mitochondrial import receptor subunit TOM20 homolog [K17770]
* Tom70 (100121167): mitochondrial import receptor subunit TOM70 [K17768]
* park (100122062): E3 ubiquitin-protein ligase parkin [K04556; EC 2.3.2.31]
* 100121007: E3 ubiquitin-protein ligase MARCH5 isoform X1 [K10660; EC 2.3.2.27]
* Smurf (100122994): E3 ubiquitin-protein ligase SMURF2 [K04678; EC 2.3.2.26]
* Mul1 (100114179): mitochondrial E3 ubiquitin protein ligase 1 [K15688; EC 2.3.2.27]
* HUWE1 (100123214): E3 ubiquitin-protein ligase HUWE1 isoform X1 [K10592; EC 2.3.2.26]
* 100119052: E3 ubiquitin-protein ligase SIAH1 [K04506; EC 2.3.2.27]
* ari-1 (100118236): potential E3 ubiquitin-protein ligase ariadne-1 [K11968; EC 2.3.2.31]
* Marf (100121959): transmembrane GTPase Marf isoform X1 [K06030; EC 3.6.5.-]
* Miro (100119170): mitochondrial Rho GTPase isoform X4 [K07870; EC 3.6.5.-]
* RpL40 (100115892): ubiquitin-60S ribosomal protein L40 [K02927]
* RpS27A (100115365): ubiquitin-40S ribosomal protein S27a [K02977]
* 100115227: ubiquitin C-like [K08770]
* Ubi-p63E (100115399): polyubiquitin-A [K08770]
* ref(2)P (100124264): sequestosome-1 [K14381]
* IKKepsilon (100122336): inhibitor of nuclear factor kappa-B kinase subunit epsilon [K05410; EC 2.7.11.10]
* Atg8a (100679003): gamma-aminobutyric acid receptor-associated protein [K08341]
* 116416799: microtubule-associated proteins 1A/1B light chain 3B [K10435]
* Atg6 (100117105): beclin-1-like protein isoform X1 [K08334]
* Usp30 (100123875): ubiquitin carboxyl-terminal hydrolase 30 [K11851; EC 3.4.19.12]
* 116416403: bcl-2-like protein 2 [K04570]
* Pgam5 (100313939): phosphoglycerate mutase family member 5 [K15637; EC 3.1.3.16]
* CkIIalpha (100121624): casein kinase II alpha subunit [K03097; EC 2.7.11.1]
* CkIIbeta (100118343): casein kinase II subunit beta isoform X3 [K03115]
* Src64B (100120276): tyrosine-protein kinase Src64B isoform X1 [K05704; EC 2.7.10.2]
* 103317723: FUN14 domain-containing protein 1 isoform X2 [K17986]
* BNIP3 (100120393): BCL2/adenovirus E1B 19 kDa protein-interacting protein 3 isoform X2 [K15464]
* 100679156: peptidyl-prolyl cis-trans isomerase FKBP8 [K09574; EC 5.2.1.8]
* 100119887: sorting and assembly machinery component 50 homolog isoform X2 [K07277]
* Phb2 (100115233): prohibitin-2 isoform X1 [K17081]
* 100117580: metaxin-1 isoform X1 [K17776]
* 100119679: metaxin-2 isoform X1 [K17776]
* eIF2alpha (100119627): eukaryotic translation initiation factor 2 subunit 1 [K03237]
* crc (100122826): uncharacterized protein LOC100122826 isoform X1 [K04374]
* bsk (100121916): stress-activated protein kinase JNK isoform X1 [K04440; EC 2.7.11.24]
* Jra (100123087): transcription factor AP-1 [K04448]
* Ras85D (100114262): ras-like protein 1 [K07827]
* 100117915: ras-related protein M-Ras [K07831]
* Ras64B (100120586): ras-like protein 2 [K07830]
* sima (100121394): protein similar isoform X1 [K08268]
* 100118797: forkhead box protein O-like isoform X3 [K09408]
* foxo (100123890): forkhead box protein O [K09408]
* Mitf (100120846): transcription factor EC isoform X4 [K09455]
* Rabex-5 (100123864): rab5 GDP/GTP exchange factor [K20131]
* Rab5 (100119168): ras-related protein Rab-5C isoform X2 [K07888, K07889]
* Mon1 (100123196): vacuolar fusion protein MON1 homolog A [K20195]
* Ccz1 (100679066): vacuolar fusion protein CCZ1 homolog isoform X1 [K27045]
* Rab7 (100114458): ras-related protein Rab-7a [K07897; EC 3.6.5.2]
* Tbc1d15-17 (100114269): TBC1 domain family member 15 isoform X1 [K20168]
* Fis1 (100115745): mitochondrial fission 1 protein isoform X1 [K17969]
* Atg9 (100115862): autophagy-related protein 9 [K17907]
* Opa1 (100116450): dynamin-like 120 kDa protein, mitochondrial isoform X1 [K17079; EC 3.6.5.5]
* TER94 (100121887): transitional endoplasmic reticulum ATPase TER94 [K13525]

Compounds on the reference map, across all species:
GDP; GTP

Related pathways:
* Autophagy - animal
